Organism: Carica papaya
Source: MapMan bin assignment (PLAZA 5.0)

Genes assigned to this bin (1):
- Cpa.g.sc13.142

MapMan bin: Lipid metabolism > phytosterol biosynthesis > plant sterol pathway > cyclopropylsterol isomerase (CPI)
Identifier: 5.5.1.8
Parent bin: Lipid metabolism > phytosterol biosynthesis > plant sterol pathway
